Pathway: Carbon fixation in photosynthetic organisms - Jonesia denitrificans
KEGG pathway jde00710
Organism: Jonesia denitrificans (Prokaryotes > Bacteria > Actinomycetota > Jonesia)
Derived from the reference map by orthology, which does not show that the pathway is active here.
Class: Metabolism > Energy metabolism

[Reductive pentose phosphate cycle (Calvin cycle) (module M00165, partly present)]
1. CO2 + D-Ribulose 1,5-bisphosphate => 3-Phospho-D-glycerate. Reaction R00024. No gene is listed for this step.
2. 3-Phospho-D-glycerate => 3-Phospho-D-glyceroyl phosphate. ATP + 3-Phospho-D-glycerate <=> ADP + 3-Phospho-D-glyceroyl phosphate (R01512, EC 2.7.2.3). Catalysed by phosphoglycerate kinase: Jden_1257.
3. 3-Phospho-D-glyceroyl phosphate => D-Glyceraldehyde 3-phosphate. D-Glyceraldehyde 3-phosphate + Orthophosphate + NAD+ <=> 3-Phospho-D-glyceroyl phosphate + NADH + H+ (R01061, EC 1.2.1.12). Catalysed by glyceraldehyde 3-phosphate dehydrogenase (phosphorylating): Jden_1256.
4. D-Glyceraldehyde 3-phosphate <=> Glycerone phosphate (R01015, EC 5.3.1.1). Catalysed by triosephosphate isomerase (TIM): Jden_1258.
5. D-Glyceraldehyde 3-phosphate + Glycerone phosphate => D-Fructose 1,6-bisphosphate. D-Fructose 1,6-bisphosphate <=> Glycerone phosphate + D-Glyceraldehyde 3-phosphate (R01068, EC 4.1.2.13). Catalysed by fructose-bisphosphate aldolase, class II: Jden_2420.
6. D-Fructose 1,6-bisphosphate => D-Fructose 6-phosphate. Reaction R00762. No gene is listed for this step.
7. D-Fructose 6-phosphate + D-Glyceraldehyde 3-phosphate <=> D-Erythrose 4-phosphate + D-Xylulose 5-phosphate (R01067, EC 2.2.1.1). Catalysed by transketolase: Jden_1264.
8. D-Erythrose 4-phosphate + Glycerone phosphate => Sedoheptulose 1,7-bisphosphate. Sedoheptulose 1,7-bisphosphate <=> Glycerone phosphate + D-Erythrose 4-phosphate (R01829, EC 4.1.2.13). Catalysed by fructose-bisphosphate aldolase, class II: Jden_2420.
9. From the product of step 7: D-Erythrose 4-phosphate + D-Fructose 6-phosphate => Sedoheptulose 7-phosphate + D-Glyceraldehyde 3-phosphate. Sedoheptulose 7-phosphate + D-Glyceraldehyde 3-phosphate <=> D-Erythrose 4-phosphate + D-Fructose 6-phosphate (R08575, EC 2.2.1.2). Catalysed by transaldolase: Jden_1509.
10. From the product of step 8: Sedoheptulose 1,7-bisphosphate => Sedoheptulose 7-phosphate. Reaction R01845. No gene is listed for this step.
11. Sedoheptulose 7-phosphate + D-Glyceraldehyde 3-phosphate <=> D-Ribose 5-phosphate + D-Xylulose 5-phosphate (R01641, EC 2.2.1.1). Catalysed by transketolase: Jden_1264.
12. D-Ribose 5-phosphate <=> D-Ribulose 5-phosphate (R01056, EC 5.3.1.6). Catalysed by ribose 5-phosphate isomerase B: Jden_0947.
13. From the product of step 11: D-Xylulose 5-phosphate => D-Ribulose 5-phosphate. D-Ribulose 5-phosphate <=> D-Xylulose 5-phosphate (R01529, EC 5.1.3.1). Catalysed by ribulose-phosphate 3-epimerase: Jden_1311.
14. D-Ribulose 5-phosphate => D-Ribulose 1,5-bisphosphate. Reaction R01523. No gene is listed for this step.

[Further reactions]
Oxaloacetate => (S)-Malate. (S)-Malate + NAD+ <=> Oxaloacetate + NADH + H+ (R00342, EC 1.1.1.37). Catalysed by malate dehydrogenase: Jden_0688.
